Organism: Advenella kashmirensis W13003. Proteins placed by automatic annotation (unreviewed entries).

Sub-pathway: menaquinol from 1,4-dihydroxy-2-naphthoate
Step 2 of 2: demethylmenaquinone methyltransferase (EC 2.1.1.163); 2-methoxy-6-polyprenyl-1,4-benzoquinol methylase (EC 2.1.1.201). Genes: ubiE (W822_10175, V8QU55)
  a 2-demethylmenaquinol + S-adenosyl-L-methionine = a menaquinol + S-adenosyl-L-homocysteine + H(+) [RHEA:42640]
  a 2-methoxy-6-(all-trans-polyprenyl)benzene-1,4-diol + S-adenosyl-L-methionine = a 5-methoxy-2-methyl-3-(all-trans-polyprenyl)benzene-1,4-diol + S-adenosyl-L-homocysteine + H(+) [RHEA:28286]

Pathway: menaquinone biosynthesis (quinol/quinone metabolism) in Advenella kashmirensis W13003.
